Organism: Spirosoma pollinicola. Proteins placed by automatic annotation (unreviewed entries).

Sub-pathway: NH(3) and pyruvate from L-alanine
Step 1 of 1: alanine dehydrogenase (EC 1.4.1.1). Genes: ald (CWM47_25830, A0A2K8ZCB8)
  L-alanine + NAD(+) + H2O = pyruvate + NH4(+) + NADH + H(+) [RHEA:18405]

Pathway: L-alanine degradation via dehydrogenase pathway (amino-acid degradation) in Spirosoma pollinicola.
